SapurV1A.0025s0470 targets
Salix purpurea, PlantRegMap

Method: promoter scan with the factor's binding motif, no further support

Genes with the motif in their promoter (492):
SapurV1A.0171s0440, SapurV1A.0729s0040, SapurV1A.0594s0120, SapurV1A.0054s0220, SapurV1A.0376s0020, SapurV1A.0084s0130, SapurV1A.0385s0100, SapurV1A.0027s0970, SapurV1A.0056s0170, SapurV1A.0254s0100, SapurV1A.0018s0690, SapurV1A.0032s0080, SapurV1A.0040s0570, SapurV1A.0017s0580, SapurV1A.0003s0210, SapurV1A.0342s0220, SapurV1A.1408s0040, SapurV1A.0248s0110, SapurV1A.0576s0140, SapurV1A.0084s0210, SapurV1A.0216s0170, SapurV1A.0044s0430, SapurV1A.0452s0230, SapurV1A.1065s0030, SapurV1A.0197s0020,
SapurV1A.0036s0440, SapurV1A.1573s0030, SapurV1A.0238s0120, SapurV1A.0006s1390, SapurV1A.0431s0100, SapurV1A.0114s0520, SapurV1A.1110s0120, SapurV1A.0439s0080, SapurV1A.3089s0030, SapurV1A.1443s0010, SapurV1A.0174s0020, SapurV1A.0060s0170, SapurV1A.0534s0280, SapurV1A.0359s0110, SapurV1A.1233s0010, SapurV1A.0067s0570, SapurV1A.2418s0020, SapurV1A.3489s0030, SapurV1A.0197s0090, SapurV1A.1150s0180, SapurV1A.3001s0010, SapurV1A.0677s0140, SapurV1A.0821s0060, SapurV1A.0173s0280, SapurV1A.0202s0320,
SapurV1A.2591s0010, SapurV1A.0023s0460, SapurV1A.2193s0040, SapurV1A.0005s0600, SapurV1A.0418s0300, SapurV1A.0006s0130, SapurV1A.0084s0110, SapurV1A.1765s0030, SapurV1A.0598s0140, SapurV1A.0805s0130, SapurV1A.0047s0710, SapurV1A.0081s0390, SapurV1A.2227s0020, SapurV1A.0415s0190, SapurV1A.1378s0110, SapurV1A.2986s0030, SapurV1A.0065s0370, SapurV1A.0019s0610, SapurV1A.1464s0050, SapurV1A.1635s0030, SapurV1A.1287s0070, SapurV1A.0841s0020, SapurV1A.0885s0130, SapurV1A.0347s0240, SapurV1A.0021s0340,
SapurV1A.0274s0180, SapurV1A.1765s0040, SapurV1A.1798s0050, SapurV1A.0038s0620, SapurV1A.0218s0060, SapurV1A.0421s0160, SapurV1A.0198s0200, SapurV1A.0126s0170, SapurV1A.4315s0010, SapurV1A.0383s0080, SapurV1A.1253s0040, SapurV1A.2053s0010, SapurV1A.0283s0160, SapurV1A.0595s0120, SapurV1A.0948s0030, SapurV1A.0013s1170, SapurV1A.1849s0020, SapurV1A.0208s0010, SapurV1A.0514s0190, SapurV1A.0263s0380, SapurV1A.0869s0010, SapurV1A.0056s0690, SapurV1A.0286s0090, SapurV1A.0539s0110, SapurV1A.0041s0040,
SapurV1A.1493s0010, SapurV1A.0447s0140, SapurV1A.0278s0340, SapurV1A.0307s0220, SapurV1A.0133s0120, SapurV1A.1041s0050, SapurV1A.0474s0050, SapurV1A.0004s0080, SapurV1A.0014s0230, SapurV1A.2550s0020, SapurV1A.1387s0050, SapurV1A.4487s0010, SapurV1A.0269s0230, SapurV1A.0404s0030, SapurV1A.0272s0270, SapurV1A.0406s0250, SapurV1A.0222s0030, SapurV1A.0105s0100, SapurV1A.0802s0130, SapurV1A.0894s0150, SapurV1A.1671s0080, SapurV1A.0486s0200, SapurV1A.2952s0010, SapurV1A.0035s0700, SapurV1A.2193s0030,
SapurV1A.0012s1030, SapurV1A.0179s0110, SapurV1A.0143s0120, SapurV1A.0025s0550, SapurV1A.0188s0530, SapurV1A.0867s0150, SapurV1A.0028s0070, SapurV1A.0321s0170, SapurV1A.0119s0240, SapurV1A.0291s0080, SapurV1A.1506s0040, SapurV1A.1588s0030, SapurV1A.0028s0550, SapurV1A.0196s0330, SapurV1A.6117s0010, SapurV1A.0455s0080, SapurV1A.0236s0260, SapurV1A.1761s0010, SapurV1A.0257s0040, SapurV1A.0039s0020, SapurV1A.0002s0630, SapurV1A.0065s0140, SapurV1A.0423s0250, SapurV1A.0006s1130, SapurV1A.0751s0090,
SapurV1A.0787s0030, SapurV1A.0593s0160, SapurV1A.0232s0120, SapurV1A.1917s0050, SapurV1A.0539s0270, SapurV1A.3094s0020, SapurV1A.0180s0120, SapurV1A.1719s0030, SapurV1A.0075s0270, SapurV1A.0220s0260, SapurV1A.0463s0030, SapurV1A.0910s0020, SapurV1A.0090s0580, SapurV1A.0056s0700, SapurV1A.1110s0020, SapurV1A.0039s0670, SapurV1A.1383s0010, SapurV1A.0014s0210, SapurV1A.0820s0010, SapurV1A.0534s0290, SapurV1A.0001s1350, SapurV1A.1784s0040, SapurV1A.0194s0030, SapurV1A.0105s0070, SapurV1A.0489s0050,
SapurV1A.0294s0370, SapurV1A.0019s0090, SapurV1A.0176s0300, SapurV1A.0682s0110, SapurV1A.0194s0250, SapurV1A.0519s0140, SapurV1A.2611s0010, SapurV1A.0014s0930, SapurV1A.0062s0250, SapurV1A.0061s0720, SapurV1A.0554s0160, SapurV1A.0028s0560, SapurV1A.0034s0140, SapurV1A.0512s0020, SapurV1A.0420s0250, SapurV1A.0574s0150, SapurV1A.0171s0050, SapurV1A.0479s0010, SapurV1A.0902s0100, SapurV1A.0147s0400, SapurV1A.0007s0470, SapurV1A.0237s0060, SapurV1A.0129s0290, SapurV1A.0362s0380, SapurV1A.0295s0260,
SapurV1A.0140s0320, SapurV1A.0304s0140, SapurV1A.0063s0280, SapurV1A.0143s0210, SapurV1A.0961s0140, SapurV1A.0468s0210, SapurV1A.0371s0330, SapurV1A.0162s0230, SapurV1A.0111s0350, SapurV1A.0344s0330, SapurV1A.0499s0200, SapurV1A.0068s0280, SapurV1A.0439s0040, SapurV1A.0260s0250, SapurV1A.1935s0010, SapurV1A.0264s0320, SapurV1A.2767s0010, SapurV1A.0361s0050, SapurV1A.0317s0410, SapurV1A.0306s0360, SapurV1A.0041s0470, SapurV1A.0332s0160, SapurV1A.0823s0140, SapurV1A.1719s0020, SapurV1A.0084s0600,
SapurV1A.0037s0580, SapurV1A.0332s0270, SapurV1A.1378s0070, SapurV1A.0019s0690, SapurV1A.0203s0010, SapurV1A.4162s0010, SapurV1A.0271s0280, SapurV1A.0042s0420, SapurV1A.3977s0030, SapurV1A.0025s0290, SapurV1A.0026s0220, SapurV1A.0413s0050, SapurV1A.0933s0020, SapurV1A.0378s0050, SapurV1A.0574s0140, SapurV1A.0154s0090, SapurV1A.0790s0040, SapurV1A.1712s0030, SapurV1A.0460s0160, SapurV1A.0083s0470, SapurV1A.0090s0750, SapurV1A.1733s0010, SapurV1A.0945s0010, SapurV1A.0455s0090, SapurV1A.1033s0050,
SapurV1A.0358s0020, SapurV1A.0338s0080, SapurV1A.0569s0040, SapurV1A.0429s0210, SapurV1A.0423s0100, SapurV1A.1178s0090, SapurV1A.0948s0050, SapurV1A.2189s0030, SapurV1A.0920s0070, SapurV1A.0046s0450, SapurV1A.0063s0270, SapurV1A.0465s0260, SapurV1A.4752s0020, SapurV1A.1905s0020, SapurV1A.0276s0300, SapurV1A.0051s0100, SapurV1A.0005s0570, SapurV1A.0004s0620, SapurV1A.1564s0010, SapurV1A.2067s0010, SapurV1A.0077s0480, SapurV1A.3626s0010, SapurV1A.1301s0090, SapurV1A.0291s0070, SapurV1A.0008s0270,
SapurV1A.0458s0310, SapurV1A.0480s0130, SapurV1A.1116s0040, SapurV1A.0280s0060, SapurV1A.0527s0230, SapurV1A.0634s0010, SapurV1A.1819s0050, SapurV1A.4403s0010, SapurV1A.1842s0040, SapurV1A.0425s0020, SapurV1A.0252s0110, SapurV1A.0013s0170, SapurV1A.0974s0130, SapurV1A.0218s0430, SapurV1A.0314s0140, SapurV1A.0128s0010, SapurV1A.0047s0560, SapurV1A.0017s0500, SapurV1A.0041s0480, SapurV1A.0820s0050, SapurV1A.0707s0140, SapurV1A.0044s0060, SapurV1A.1294s0020, SapurV1A.0112s0160, SapurV1A.0166s0210,
SapurV1A.1392s0010, SapurV1A.0717s0080, SapurV1A.0374s0350, SapurV1A.0728s0120, SapurV1A.0072s0040, SapurV1A.0127s0060, SapurV1A.0263s0310, SapurV1A.0113s0420, SapurV1A.0020s0340, SapurV1A.0296s0240, SapurV1A.0180s0450, SapurV1A.1100s0040, SapurV1A.1150s0080, SapurV1A.0461s0020, SapurV1A.0012s0240, SapurV1A.0937s0180, SapurV1A.1328s0080, SapurV1A.0005s0450, SapurV1A.0620s0010, SapurV1A.0097s0200, SapurV1A.0053s0620, SapurV1A.0375s0200, SapurV1A.0933s0090, SapurV1A.0151s0110, SapurV1A.0534s0020,
SapurV1A.3905s0010, SapurV1A.1078s0090, SapurV1A.1475s0040, SapurV1A.0814s0070, SapurV1A.0132s0080, SapurV1A.0012s0070, SapurV1A.1550s0020, SapurV1A.0057s0430, SapurV1A.4300s0020, SapurV1A.0186s0440, SapurV1A.1488s0040, SapurV1A.1146s0020, SapurV1A.0075s0180, SapurV1A.0629s0040, SapurV1A.0906s0040, SapurV1A.0333s0360, SapurV1A.2764s0010, SapurV1A.0228s0120, SapurV1A.0342s0180, SapurV1A.0281s0200, SapurV1A.0705s0100, SapurV1A.0133s0420, SapurV1A.0330s0100, SapurV1A.0787s0120, SapurV1A.0015s0520,
SapurV1A.0081s0370, SapurV1A.0126s0140, SapurV1A.1196s0030, SapurV1A.0056s0250, SapurV1A.0023s0220, SapurV1A.0487s0150, SapurV1A.0310s0120, SapurV1A.0122s0400, SapurV1A.2217s0030, SapurV1A.0071s0430, SapurV1A.0839s0110, SapurV1A.0848s0020, SapurV1A.1134s0120, SapurV1A.1221s0030, SapurV1A.0189s0210, SapurV1A.0658s0040, SapurV1A.0010s1150, SapurV1A.0024s0370, SapurV1A.0611s0150, SapurV1A.0017s0540, SapurV1A.0955s0040, SapurV1A.0104s0360, SapurV1A.0123s0240, SapurV1A.0218s0420, SapurV1A.0844s0020,
SapurV1A.1685s0060, SapurV1A.0626s0070, SapurV1A.0418s0130, SapurV1A.0902s0020, SapurV1A.0631s0060, SapurV1A.0382s0290, SapurV1A.0382s0060, SapurV1A.0204s0120, SapurV1A.0523s0160, SapurV1A.1880s0010, SapurV1A.0948s0040, SapurV1A.0793s0100, SapurV1A.0034s0850, SapurV1A.0604s0180, SapurV1A.0925s0010, SapurV1A.0336s0010, SapurV1A.0188s0320, SapurV1A.0770s0140, SapurV1A.0348s0230, SapurV1A.0651s0030, SapurV1A.0332s0290, SapurV1A.0295s0330, SapurV1A.0306s0330, SapurV1A.0867s0110, SapurV1A.0798s0060,
SapurV1A.1809s0020, SapurV1A.0264s0420, SapurV1A.0737s0040, SapurV1A.0003s1020, SapurV1A.0014s0950, SapurV1A.0176s0010, SapurV1A.0060s0300, SapurV1A.0052s0730, SapurV1A.2230s0030, SapurV1A.0504s0220, SapurV1A.0034s0400, SapurV1A.0005s0460, SapurV1A.3778s0010, SapurV1A.0127s0230, SapurV1A.0543s0260, SapurV1A.0468s0220, SapurV1A.0076s0190, SapurV1A.0484s0240, SapurV1A.0065s0170, SapurV1A.1212s0010, SapurV1A.0050s0550, SapurV1A.0333s0310, SapurV1A.0417s0240, SapurV1A.0930s0060, SapurV1A.0340s0090,
SapurV1A.0346s0020, SapurV1A.0228s0320, SapurV1A.0231s0040, SapurV1A.0020s0310, SapurV1A.0214s0210, SapurV1A.0775s0220, SapurV1A.0094s0140, SapurV1A.3675s0010, SapurV1A.0153s0010, SapurV1A.0200s0470, SapurV1A.5164s0010, SapurV1A.0332s0280, SapurV1A.0026s0340, SapurV1A.0013s0680, SapurV1A.0395s0110, SapurV1A.0270s0220, SapurV1A.0084s0500, SapurV1A.0575s0050, SapurV1A.1433s0020, SapurV1A.3693s0020, SapurV1A.0542s0020, SapurV1A.0133s0170, SapurV1A.3869s0010, SapurV1A.1048s0030, SapurV1A.2184s0010,
SapurV1A.0107s0070, SapurV1A.3804s0010, SapurV1A.0720s0170, SapurV1A.0480s0150, SapurV1A.1334s0080, SapurV1A.1342s0010, SapurV1A.2855s0020, SapurV1A.1480s0100, SapurV1A.0495s0120, SapurV1A.0323s0170, SapurV1A.0876s0050, SapurV1A.0143s0050, SapurV1A.0356s0330, SapurV1A.1059s0070, SapurV1A.0014s1190, SapurV1A.0267s0410, SapurV1A.2191s0020, SapurV1A.0710s0150, SapurV1A.0033s0070, SapurV1A.1897s0020, SapurV1A.1090s0050, SapurV1A.3168s0010, SapurV1A.0129s0090, SapurV1A.0232s0110, SapurV1A.0267s0380,
SapurV1A.0076s0250, SapurV1A.1034s0040, SapurV1A.0685s0190, SapurV1A.0676s0050, SapurV1A.0860s0070, SapurV1A.0548s0050, SapurV1A.0796s0030, SapurV1A.0029s0390, SapurV1A.2631s0020, SapurV1A.0933s0030, SapurV1A.0009s1410, SapurV1A.0570s0150, SapurV1A.0588s0040, SapurV1A.0207s0050, SapurV1A.0024s0090, SapurV1A.0187s0190, SapurV1A.0045s0560
